XMP biosynthesis via de novo pathway in Rhodovulum imhoffii

Class: Purine metabolism. Proteins placed by automatic annotation (unreviewed entries).

Sub-pathway: XMP from IMP
Step 1 of 1: IMP dehydrogenase (EC 1.1.1.205). Genes: guaB (C8N32_10227, A0A2T5BVA3)
  IMP + NAD(+) + H2O = XMP + NADH + H(+) [RHEA:11708]
